A KEGG organism pathway
Organism: Pseudoalteromonas carrageenovora (Prokaryotes > Bacteria > other Gammaproteobacteria > Pseudoalteromonas)
Derived from the reference map by orthology, which does not show that the pathway is active here.

## Reactions
- Digalactosylceramide => Galactosylceramide. Digalactosylceramide + H2O <=> Galactosylceramide + D-Galactose (R04019, EC 3.2.1.22). Catalysed by alpha-galactosidase: PC2016_2962.
- Lactosylceramide => Glucosylceramide. Lactosylceramide + H2O <=> Glucosylceramide + D-Galactose (R03355, EC 3.2.1.23). Catalysed by beta-galactosidase: PC2016_0694, PC2016_3938.
- alpha-D-Galactosyl-(1->4)-beta-D-galactosyl-(1->4)-beta-D-glucosyl-(1<->1)-ceramide => Lactosylceramide. alpha-D-Galactosyl-(1->4)-beta-D-galactosyl-(1->4)-beta-D-glucosyl-(1<->1)-ceramide + H2O <=> D-Galactose + Lactosylceramide (R03618, EC 3.2.1.22). Catalysed by alpha-galactosidase: PC2016_2962.

The pathway described above: Sphingolipid metabolism - Pseudoalteromonas carrageenovora
KEGG pathway pcar00600
Class: Metabolism > Lipid metabolism
